One subsystem of AGORA2 Brevundimonas subvibrioides ATCC 15264, a genome-scale metabolic model of Brevundimonas subvibrioides ATCC 15264, version 2.01: 10 reactions and 10 genes.

- apoprotein + CoA => acyl carrier protein + H+ + adenosine 3,5-bismonophosphate(4-) in the cytosol. acyl-carrier protein synthase (EC 2.7.8.7), encoded by BRESU_RS09760.
- 3-methyl-2-oxobutanoate + H2O + 5,10-Methylenetetrahydrofolate => 2-Dehydropantoate + 5,6,7,8-Tetrahydrofolate in the cytosol. 3-methyl-2-oxobutanoate hydroxymethyltransferase (EC 2.1.2.11), encoded by BRESU_RS12635.
- 2-Dehydropantoate + H+ + NADPH <=> NADP+ + (R)-Pantoate in the cytosol. 2 dehydropantoate 2 reductase (EC 1.1.1.169), encoded by (BRESU_RS12320 or BRESU_RS15445) or BRESU_RS13805.
- beta-alanine + ATP + (R)-Pantoate => AMP + H+ + (R)-Pantothenate + Diphosphate in the cytosol. pantothenate synthase (EC 6.3.2.1), encoded by BRESU_RS07770.
- ATP + (R)-Pantothenate => D-4-Phosphopantothenate + ADP + H+ in the cytosol. Pantothenate Kinase (EC 2.7.1.33), encoded by BRESU_RS09700.
- D-4-Phosphopantothenate + ATP + L-cysteine => N-((R)-4-Phosphopantothenoyl)-L-cysteine + AMP + H+ + Diphosphate in the cytosol. Phosphopantothenate-Cysteine Ligase (EC 6.3.2.-, 6.3.2.5), encoded by BRESU_RS01135.
- N-((R)-4-Phosphopantothenoyl)-L-cysteine + H+ => CO2 + Pantetheine 4-phosphate in the cytosol. Phosphopantothenoylcysteine Decarboxylase (EC 4.1.1.36), encoded by BRESU_RS01135 and BRESU_RS01135.
- ATP + H+ + Pantetheine 4-phosphate => Dephospho-CoA + Diphosphate in the cytosol. Phosphopantetheine Adenylyltransferase (Ec 2.7.7.3), encoded by BRESU_RS06595.
- ATP + Dephospho-CoA => ADP + CoA + H+ in the cytosol. Dephospho Coenzyme A Kinase (EC 2.7.1.24), encoded by BRESU_RS01800.
- D-4-Phosphopantothenate + CTP + L-cysteine => N-((R)-4-Phosphopantothenoyl)-L-cysteine + CMP + H+ + Diphosphate in the cytosol. (R)-4-Phosphopantothenate:L-Cysteine Ligase Ec:6.3.2.5, encoded by BRESU_RS01135.

Genes: BRESU_RS09760, BRESU_RS01800, BRESU_RS12320, BRESU_RS15445, BRESU_RS13805, BRESU_RS12635, BRESU_RS07770, BRESU_RS09700, BRESU_RS01135, BRESU_RS06595

Subsystem: CoA synthesis